Organism: Thermoproteus uzoniensis 768-20. Proteins placed by automatic annotation (unreviewed entries).

Other members. Genes: TUZN_0151 (F2L1I1)

Pathway: protein glycosylation (protein modification) in Thermoproteus uzoniensis 768-20.
